# Propanoate metabolism - Sanguibacter keddieii
KEGG pathway ske00640
Organism: Sanguibacter keddieii (Prokaryotes > Bacteria > Actinomycetota > Sanguibacter)
Genes are placed on KEGG's reference pathway by orthology. The organism may not use every step.
Class: Metabolism > Carbohydrate metabolism

## Reactions
* Propanoyl-CoA <=> Propenoyl-CoA. Propanoyl-CoA + Oxygen <=> Propenoyl-CoA + Hydrogen peroxide (R12356, EC 1.3.3.6). Catalysed by acyl-CoA oxidase: Sked_34870.
* Propanoyl-CoA => (S)-Methylmalonyl-CoA. ATP + Propanoyl-CoA + HCO3- <=> ADP + Orthophosphate + (S)-Methylmalonyl-CoA (R01859, EC 6.4.1.3). Catalysed by propionyl-CoA carboxylase beta subunit: Sked_25440; acetyl-CoA/propionyl-CoA/long-chain acyl-CoA carboxylase, biotin carboxylase, biotin carboxyl carrier protein: Sked_25500.
* Propanoyl-CoA <=> Propionyladenylate. Propionyladenylate + CoA <=> AMP + Propanoyl-CoA (R00926, EC 6.2.1.1). Catalysed by acetyl-CoA synthetase: Sked_19340, Sked_33450.
* Propionyladenylate <=> Propanoate. ATP + Propanoate <=> Diphosphate + Propionyladenylate (R01354, EC 6.2.1.1). Catalysed by acetyl-CoA synthetase: Sked_19340, Sked_33450.
* Propanoyl phosphate <=> Propanoyl-CoA. Propanoyl-CoA + Orthophosphate <=> Propanoyl phosphate + CoA (R00921, EC 2.3.1.8). Catalysed by phosphate acetyltransferase: Sked_28500.
* 2-Oxobutanoate <=> Propanoyl-CoA. 2-Oxobutanoate + CoA <=> Propanoyl-CoA + Formate (R06987, EC 2.3.1.54). Catalysed by formate C-acetyltransferase: Sked_16330.
* Thiamin diphosphate + 2-Oxobutanoate => 2-(alpha-Hydroxypropyl)thiamine diphosphate. 2-Oxobutanoate + Thiamin diphosphate <=> 2-(alpha-Hydroxypropyl)thiamine diphosphate + CO2 (R10996, EC 1.2.4.4). Catalysed by 2-oxoisovalerate dehydrogenase E1 component subunit alpha: Sked_35870; 2-oxoisovalerate dehydrogenase E1 component subunit beta: Sked_35860.
* 2-(alpha-Hydroxypropyl)thiamine diphosphate + Enzyme N6-(lipoyl)lysine <=> Enzyme N6-(S-propyldihydrolipoyl)lysine + Thiamin diphosphate (R10997, EC 1.2.4.4). Catalysed by 2-oxoisovalerate dehydrogenase E1 component subunit alpha: Sked_35870; 2-oxoisovalerate dehydrogenase E1 component subunit beta: Sked_35860.
* Enzyme N6-(S-propyldihydrolipoyl)lysine => Enzyme N6-(dihydrolipoyl)lysine + Propanoyl-CoA. Propanoyl-CoA + Enzyme N6-(dihydrolipoyl)lysine <=> CoA + Enzyme N6-(S-propyldihydrolipoyl)lysine (R10998, EC 2.3.1.168). Catalysed by 2-oxoisovalerate dehydrogenase E2 component (dihydrolipoyl transacylase): Sked_35850.
* Enzyme N6-(dihydrolipoyl)lysine => Enzyme N6-(lipoyl)lysine. Enzyme N6-(dihydrolipoyl)lysine + NAD+ <=> Enzyme N6-(lipoyl)lysine + NADH + H+ (R07618, EC 1.8.1.4). Catalysed by dihydrolipoyl dehydrogenase: Sked_15470.
* Propanoate <=> Propanoyl phosphate. ATP + Propanoate <=> ADP + Propanoyl phosphate (R01353, EC 2.7.2.1). Catalysed by acetate kinase: Sked_28510.
* Acetyl-CoA => Malonyl-CoA. ATP + Acetyl-CoA + HCO3- <=> ADP + Orthophosphate + Malonyl-CoA (R00742, EC 6.4.1.2). Catalysed by acetyl-CoA/propionyl-CoA/long-chain acyl-CoA carboxylase, biotin carboxylase, biotin carboxyl carrier protein: Sked_25500.
* Succinate <=> Succinyl-CoA. ATP + Succinate + CoA <=> ADP + Orthophosphate + Succinyl-CoA (R00405, EC 6.2.1.5). Catalysed by succinyl-CoA synthetase alpha subunit: Sked_28150; succinyl-CoA synthetase beta subunit: Sked_28160.
* 2-Hydroxybutanoic acid <=> 2-Oxobutanoate. 2-Hydroxybutanoic acid + NAD+ <=> 2-Oxobutanoate + NADH + H+ (R01000, EC 1.1.1.27). Catalysed by L-lactate dehydrogenase: Sked_23050.
* Glycerone phosphate => Methylglyoxal. Glycerone phosphate <=> Methylglyoxal + Orthophosphate (R01016, EC 4.2.3.3). Catalysed by methylglyoxal synthase: Sked_21210.
* Hydroxyacetone => Propane-1,2-diol. Propane-1,2-diol + NAD+ <=> Hydroxyacetone + NADH + H+ (R10717, EC 1.1.1.6). Catalysed by glycerol dehydrogenase: Sked_00260.
* (S)-Lactaldehyde <=> Methylglyoxal. (S)-Lactaldehyde + NAD+ <=> Methylglyoxal + NADH + H+ (R10715, EC 1.1.1.6). Catalysed by glycerol dehydrogenase: Sked_00260.
